Organism: Vanilla planifolia
Source: MapMan bin assignment (PLAZA 5.0)

Genes assigned to this bin (1):
- HPP92_002798

MapMan bin: Solute transport > carrier-mediated transport > MFS superfamily > ATP:ADP antiporter (NTT)
Identifier: 24.2.2.14
Parent bin: Solute transport > carrier-mediated transport > MFS superfamily
